Organism: Mucilaginibacter ginsenosidivorans. Proteins placed by automatic annotation (unreviewed entries).

Sub-pathway: FAD from FMN
Step 1 of 1: FAD synthase (EC 2.7.7.2); riboflavin kinase (EC 2.7.1.26). Genes: FRZ54_10105 (A0A5B8UW06)
  FMN + ATP + H(+) = FAD + diphosphate [RHEA:17237]
  riboflavin + ATP = FMN + ADP + H(+) [RHEA:14357]

Pathway: FAD biosynthesis (cofactor biosynthesis) in Mucilaginibacter ginsenosidivorans.
